Xylan degradation in Streptomyces griseoflavus Tu4000

Class: Glycan degradation. Proteins placed by automatic annotation (unreviewed entries).

Other members. Genes: SSRG_05677 (D9XZP1)
